KBase model GCF_000019365.1: Glycolysis / Gluconeogenesis
Organism: Methylobacterium sp. 4-46
22 reactions and 48 genes.
The model file names no subsystems; reactions are grouped by the subsystem or pathway that their identifiers have in BiGG, VMH, KEGG or MetaCyc, so a group may be only a fragment of its pathway.

1. ATP:oxaloacetate carboxy-lyase (transphosphorylating;phosphoenolpyruvate-forming), EC 4.1.1.49
   ATP + Oxaloacetate -> ADP + CO2 + Phosphoenolpyruvate  (cytosol)
   Genes: M446_RS01075

2. ATP:pyruvate 2-O-phosphotransferase, EC 2.7.1.40
   ATP + Pyruvate <-> ADP + Phosphoenolpyruvate + H+  (cytosol)
   Genes: M446_RS29855 and M446_RS25090 and M446_RS32845

3. 2-phospho-D-glycerate hydro-lyase (phosphoenolpyruvate-forming), EC 4.2.1.11
   2-Phospho-D-glycerate <-> H2O + Phosphoenolpyruvate  (cytosol)
   Genes: M446_RS28475 and M446_RS00625

4. (S)-Lactate:NAD+ oxidoreductase, EC 1.1.1.27
   NAD + L-Lactate <-> NADH + Pyruvate + H+  (cytosol)
   Genes: M446_RS32200

5. pyruvate:thiamin diphosphate acetaldehydetransferase (decarboxylating), EC 1.2.4.1, 2.2.1.6, 4.1.1.1
   Pyruvate + TPP + H+ -> CO2 + 2-Hydroxyethyl-ThPP  (cytosol)
   Genes: (M446_RS01150 and M446_RS01155) or (M446_RS25365 and M446_RS30490 and M446_RS05885) or (M446_RS28485 and M446_RS28490)

6. 2-(alpha-Hydroxyethyl)thiamine diphosphate:lipoamide, EC 1.2.4.1
   Lipoamide + 2-Hydroxyethyl-ThPP <-> TPP + S-Acetyldihydrolipoamide  (cytosol)
   Genes: (M446_RS30490 and M446_RS25365 and M446_RS05885) or (M446_RS28485 and M446_RS28490)

7. acetyl-CoA:enzyme N6-(dihydrolipoyl)lysine S-acetyltransferase, EC 2.3.1.12
   Acetyl-CoA + Dihydrolipoamide <-> CoA + S-Acetyldihydrolipoamide  (cytosol)
   Genes: M446_RS30485 and M446_RS25370 and M446_RS28505 and M446_RS05890

8. glycogen synthase (ADPGlc), EC 2.4.1.21
   ADPglucose + glycogen(n-1) <-> ADP + Glycogen  (cytosol)
   Genes: M446_RS14735

9. 2-Phospho-D-glycerate 2,3-phosphomutase, EC 5.4.2.1, 5.4.2.11, 5.4.2.12
   2-Phospho-D-glycerate <-> 3-Phosphoglycerate  (cytosol)
   Genes: M446_RS09780 and M446_RS12775

10. ATP:3-phospho-D-glycerate 1-phosphotransferase, EC 2.7.2.3
   ATP + 3-Phosphoglycerate <-> ADP + 1,3-Bisphospho-D-glycerate  (cytosol)
   Genes: M446_RS28995

11. D-Glyceraldehyde-3-phosphate:NAD+ oxidoreductase(phosphorylating), EC 1.2.1.12, 1.2.1.59
   NAD + Phosphate + Glyceraldehyde3-phosphate <-> NADH + H+ + 1,3-Bisphospho-D-glycerate  (cytosol)
   Genes: M446_RS28985

12. 3-Phospho-D-glyceroyl phosphate phosphohydrolase, EC 3.6.1.7
   H2O + 1,3-Bisphospho-D-glycerate -> Phosphate + H+ + 3-Phosphoglycerate  (cytosol)
   Genes: M446_RS01815

13. D-Glyceraldehyde-3-phosphate:NADP+ oxidoreductase(phosphorylating), EC 1.2.1.13, 1.2.1.59
   NADPH + H+ + 1,3-Bisphospho-D-glycerate -> NADP + Phosphate + Glyceraldehyde3-phosphate  (cytosol)
   Genes: M446_RS28985

14. D-glyceraldehyde-3-phosphate aldose-ketose-isomerase, EC 5.3.1.1
   Glyceraldehyde3-phosphate <-> Glycerone-phosphate  (cytosol)
   Genes: M446_RS26080

15. Ethanol:NAD+ oxidoreductase, EC 1.1.1.1, 1.1.1.71
   NAD + Ethanol <-> NADH + H+ + Acetaldehyde  (cytosol)
   Genes: M446_RS33935 and M446_RS03990 and M446_RS05860 and M446_RS03785 and M446_RS09250 and M446_RS23370 and M446_RS29500 and M446_RS16535 and M446_RS17455

16. Acetaldehyde:NAD+ oxidoreductase, EC 1.2.1.3, 1.2.1.5
   H2O + NAD + Acetaldehyde -> NADH + Acetate + 2 H+  (cytosol)
   Genes: M446_RS33000 and M446_RS17300 and M446_RS13295 and M446_RS17375 and M446_RS02590 and M446_RS18485

17. Acetate:CoA ligase (AMP-forming), EC 6.2.1.1
   ATP + CoA + Acetate <-> PPi + AMP + Acetyl-CoA + H+  (cytosol)
   Genes: M446_RS04210 and M446_RS12855 and M446_RS14125 and M446_RS10440

18. alpha-D-Glucose 1-phosphate 1,6-phosphomutase, EC 5.4.2.2, 5.4.2.5
   Glucose-1-phosphate <-> D-glucose-6-phosphate  (cytosol)
   Genes: M446_RS22330

19. alpha-D-Glucose 6-phosphate ketol-isomerase, EC 5.1.3.15, 5.3.1.9
   D-glucose-6-phosphate <-> beta-D-Glucose 6-phosphate  (cytosol)
   Genes: M446_RS32485

20. beta-D-Glucose 6-phosphate ketol-isomerase, EC 5.3.1.9
   beta-D-Glucose 6-phosphate <-> D-fructose-6-phosphate  (cytosol)
   Genes: M446_RS32485

21. ATP:beta-D-glucose 6-phosphotransferase, EC 2.7.1.1, 2.7.1.2
   ATP + beta-D-Glucose <-> ADP + H+ + beta-D-Glucose 6-phosphate  (cytosol)
   Genes: M446_RS15795

22. D-glucose 1-epimerase, EC 5.1.3.3
   D-Glucose <-> beta-D-Glucose  (cytosol)
   Genes: M446_RS22205

Genes: M446_RS01075, M446_RS30490, M446_RS25365, M446_RS05885, M446_RS28485, M446_RS28490, M446_RS29855, M446_RS25090, M446_RS32845, M446_RS28985, M446_RS33000, M446_RS17300, M446_RS13295, M446_RS17375, M446_RS02590, M446_RS18485, M446_RS32485, M446_RS32200, M446_RS26080, M446_RS14735, M446_RS30485, M446_RS25370, M446_RS28505, M446_RS05890, M446_RS15795, M446_RS28995, M446_RS09780, M446_RS12775, M446_RS01815, M446_RS33935, M446_RS03990, M446_RS05860, M446_RS03785, M446_RS09250, M446_RS23370, M446_RS29500, M446_RS16535, M446_RS17455, M446_RS01150, M446_RS01155, M446_RS28475, M446_RS00625, M446_RS04210, M446_RS12855, M446_RS14125, M446_RS10440, M446_RS22330, M446_RS22205